MapMan bin: Photosynthesis > photophosphorylation > photosystem II > assembly > HCF244-OHP assembly factor complex
Species: Lupinus albus
Database: MapMan bin assignment (PLAZA 5.0)
Identifier: 1.1.1.3.7
Parent bin: Photosynthesis > photophosphorylation > photosystem II > assembly
Child terms with annotated genes: Photosynthesis > photophosphorylation > photosystem II > assembly > HCF244-OHP assembly factor complex > scaffold component HCF244 (1); Photosynthesis > photophosphorylation > photosystem II > assembly > HCF244-OHP assembly factor complex > component OHP1 (2); Photosynthesis > photophosphorylation > photosystem II > assembly > HCF244-OHP assembly factor complex > component OHP2 (2)

Photosynthesis > photophosphorylation > photosystem II > assembly > HCF244-OHP assembly factor complex > scaffold component HCF244 (1):
- Lalb_Chr08g0246801

Photosynthesis > photophosphorylation > photosystem II > assembly > HCF244-OHP assembly factor complex > component OHP1 (2):
- Lalb_Chr01g0022631
- Lalb_Chr03g0042411

Photosynthesis > photophosphorylation > photosystem II > assembly > HCF244-OHP assembly factor complex > component OHP2 (2):
Lalb_Chr03g0035541, Lalb_Chr19g0130091
